One subsystem of EMBL GEMs Rhizobium rhizogenes NBRC 13257, a genome-scale metabolic model of Rhizobium rhizogenes NBRC 13257: 8 reactions and 10 genes.
The model file names no subsystems; reactions are grouped by the subsystem or pathway that their identifiers have in BiGG, VMH, KEGG or MetaCyc, so a group may be only a fragment of its pathway.

1. 4 hydroxyphenylacetate 3 monooxygenase FADH2, EC 1.14.14.9
   FADH2 + O2 + 4-Hydroxyphenylacetate => FAD + H2O + 3-4-Dihydroxyphenylacetate  (cytosol)
   Genes: WP_015917640.1

2. 3 4 dihydroxyphenylacetate 2 3 dioxygenase, EC 1.13.11.15
   O2 + 3-4-Dihydroxyphenylacetate => H+ + 2-Hydroxy-5-carboxymethylmuconate-Semialdehyde  (cytosol)

3. 4 carboxy 2 hydroxymuconate 6 semialdehyde dehydrogenase, EC 1.2.1.60
   H2O + NAD+ + 2-Hydroxy-5-carboxymethylmuconate-Semialdehyde => 2 H+ + NADH + 5-Carboxymethyl-2-hydroxymuconate  (cytosol)
   Genes: WP_012651849.1 or WP_015917968.1

4. 5 carboxymethyl 2 hydroxymuconate delta isomerase, EC 5.3.3.10
   5-Carboxymethyl-2-hydroxymuconate => 5-Carboxy-2-oxohept-3-enedioate  (cytosol)

5. 5 carboxy 2 oxohept 3 enedioate decarboxylation
   H+ + 5-Carboxy-2-oxohept-3-enedioate => CO2 + 2-Hydroxyhepta-2-4-dienedioate  (cytosol)
   Genes: WP_007698632.1 or WP_042476601.1 or WP_042476667.1

6. 2hh24dd hydratase
   H2O + 2-Hydroxyhepta-2-4-dienedioate => 4-Hydroxy-2-ketopimelate  (cytosol)

7. 4h2kpi Lyase, EC 4.1.2.52
   4-Hydroxy-2-ketopimelate => Pyruvate + Succinic semialdehyde  (cytosol)
   Genes: WP_007701434.1 or WP_012650134.1

8. 4 hydroxyphenylacetate 3 monooxygenase nadh, EC 1.14.14.9
   H+ + NADH + O2 + 4-Hydroxyphenylacetate => H2O + NAD+ + 3-4-Dihydroxyphenylacetate  (cytosol)
   Genes: WP_015917638.1 or WP_015917640.1 or WP_015917725.1

Subsystem: 4 hydroxyphenylacetate catabolism